Solute transport > channels > VIC superfamily
Physcomitrium patens, MapMan bin assignment (PLAZA 5.0)

Identifier: 24.3.2
Parent bin: Solute transport > channels
Child terms with annotated genes: Solute transport > channels > VIC superfamily > voltage-gated calcium cation channel (TPC) (9); Solute transport > channels > VIC superfamily > voltage-gated potassium cation channel (AKT/SKOR/GORK) (4); Solute transport > channels > VIC superfamily > voltage-gated potassium cation channel (TPK/KCO) (4); Solute transport > channels > VIC superfamily > cyclic nucleotide-gated cation channel (CNGC) (8); Solute transport > channels > VIC superfamily > cation channel (DMI1) (3)

Solute transport > channels > VIC superfamily > voltage-gated calcium cation channel (TPC) (9):
- LOC112273850 (two pore calcium channel protein 1)
- PpTPC1
- LOC112279983 (two pore calcium channel protein 1)
- LOC112292695 (two pore calcium channel protein 1)
- LOC112290988 (two pore calcium channel protein 1)
- LOC112295710 (two pore calcium channel protein 1)
- LOC112274683 (two pore calcium channel protein 1)
- LOC112295074 (two pore calcium channel protein 1)
- LOC112284387 (two pore calcium channel protein 1)

Solute transport > channels > VIC superfamily > voltage-gated potassium cation channel (AKT/SKOR/GORK) (4):
LOC112284715, LOC112295292, LOC112295589, LOC112282511

Solute transport > channels > VIC superfamily > voltage-gated potassium cation channel (TPK/KCO) (4):
LOC112273118, LOC112273488, LOC112276499, LOC112285814

Solute transport > channels > VIC superfamily > cyclic nucleotide-gated cation channel (CNGC) (8):
LOC112278892 LOC112294526 Pp3c15_7250 LOC112290206 LOC112286432 LOC112292831 LOC112280015 LOC112292779

Solute transport > channels > VIC superfamily > cation channel (DMI1) (3):
LOC112276910, LOC112287342, LOC112294807
